MapMan bin: Protein biosynthesis > ribosome biogenesis > small ribosomal subunit (SSU) > SSU processome > pre-40S ribosomal subunit nuclear assembly > assembly factor (Sof1)
Species: Acer truncatum
Database: MapMan bin assignment (PLAZA 5.0)
Identifier: 17.1.3.2.1.7
Parent bin: Protein biosynthesis > ribosome biogenesis > small ribosomal subunit (SSU) > SSU processome > pre-40S ribosomal subunit nuclear assembly

Genes assigned to this bin (1):
- Atru.chr6.2875
